A KEGG organism pathway
Organism: Paracoccus jeotgali (Prokaryotes > Bacteria > Alphaproteobacteria > Paracoccus)
Genes are placed on KEGG's reference pathway by orthology. The organism may not use every step.

Genes:
* CYR75_01425: Ku protein [K10979]
* CYR75_01435: Ku protein [K10979]
* ligD (CYR75_01430): DNA ligase D [K01971; EC 6.5.1.1]

The pathway described above: Non-homologous end-joining - Paracoccus jeotgali
KEGG pathway paru03450
Class: Genetic Information Processing > Replication and repair

Nonhomologous end joining (NHEJ) eliminates DNA double-strand breaks (DSBs) by direct ligation. NHEJ involves binding of the KU heterodimer to double-stranded DNA ends, recruitment of DNA-PKcs (MRX complex in yeast), processing of ends, and recruitment of the DNA ligase IV (LIG4)-XRCC4 complex, which brings about ligation. A recent study shows that bacteria accomplish NHEJ using just two proteins (Ku and DNA ligase), whereas eukaryotes require many factors. NHEJ repairs DSBs at all stages of the cell cycle, bringing about the ligation of two DNA DSBs without the need for sequence homology, and so is error-prone.
